Phosphotransferase system (PTS) - Borrelia nietonii
KEGG pathway bny02060
Organism: Borrelia nietonii (Prokaryotes > Bacteria > Spirochaetota > Borrelia)
Projected from a reference pathway through KEGG orthologs, so not all of it need apply to this organism.
Class: Environmental Information Processing > Membrane transport

Interactions and regulation (reference wiring, genes placed by orthology)
ptsP activates bhYOR_000445 [ptsH]/bhYOR_000558 [ptsH] by phosphorylation.
bhYOR_000445 [ptsH]/bhYOR_000558 [ptsH] activates crr, bhYOR_000841 [nagE], the complex of bhYOR_000114 [malX] group (bhYOR_000114 [malX], bhYOR_000649 [malX], bhYOR_001288 [malX], bhYOR_001289 [malX]) + crr and the complex of celB + bhYOR_001165 [celA] + bhYOR_001166 [celC] by phosphorylation.
crr is linked to D-Glucose 6-phosphate (relation type not given).
bhYOR_000841 [nagE] is linked to N-Acetyl-D-glucosamine 6-phosphate (relation type not given).
The complex of bhYOR_000114 [malX] group + crr is linked to Maltose 6'-phosphate/D-Glucose 6-phosphate (relation type not given).
crr is linked to Arbutin 6-phosphate/Salicin 6-phosphate/6-Phospho-beta-D-glucosyl-(1,4)-D-glucose (relation type not given).
crr is linked to N-Acetylmuramic acid 6-phosphate (relation type not given).
crr is linked to alpha,alpha'-Trehalose 6-phosphate (relation type not given).
The complex of celB + bhYOR_001165 [celA] + bhYOR_001166 [celC] is linked to N,N'-Diacetylchitobiose 6'-phosphate/6-Phospho-beta-D-glucosyl-(1,4)-D-glucose (relation type not given).
bhYOR_000445 [ptsH]/bhYOR_000558 [ptsH] activates bhYOR_000399 [fruA]/bhYOR_000634 [fruA] by phosphorylation.
D-Glucose is linked to crr (relation type not given).
pfkB is linked to beta-D-Fructose 1,6-bisphosphate (relation type not given).
N-Acetyl-D-glucosamine is linked to bhYOR_000841 [nagE] (relation type not given).
Maltose/D-Glucose is linked to the complex of bhYOR_000114 [malX] group + crr (relation type not given).
Arbutin/Salicin/Cellobiose is linked to crr (relation type not given).
alpha,alpha-Trehalose is linked to crr (relation type not given).
N-Acetylmuramate is linked to crr (relation type not given).
Cellobiose/Chitobiose is linked to the complex of celB + bhYOR_001165 [celA] + bhYOR_001166 [celC] (relation type not given).

Genes
ptsP (bhYOR_000559): phosphoenolpyruvate--protein phosphotransferase [K08483; EC 2.7.3.9]
bhYOR_000445: HPr family phosphocarrier protein [K02784]
bhYOR_000558: HPr family phosphocarrier protein [K02784]
crr (bhYOR_000560): PTS glucose transporter subunit IIA [K02777; EC 2.7.1.-]
bhYOR_000841: PTS transporter subunit EIIC [K02804; EC 2.7.1.193]
bhYOR_000114: PTS transporter subunit EIIC [K02791; EC 2.7.1.199, 2.7.1.208]
bhYOR_000649: PTS transporter subunit EIIC [K02791; EC 2.7.1.199, 2.7.1.208]
bhYOR_001288: PTS transporter subunit EIIC [K02791; EC 2.7.1.199, 2.7.1.208]
bhYOR_001289: PTS transporter subunit EIIC [K02791; EC 2.7.1.199, 2.7.1.208]
bhYOR_001166: PTS lactose/cellobiose transporter subunit IIA [K02759; EC 2.7.1.196, 2.7.1.205]
bhYOR_001165: PTS sugar transporter subunit IIB [K02760; EC 2.7.1.196, 2.7.1.205]
celB (bhYOR_001167): PTS cellobiose transporter subunit IIC [K02761]
bhYOR_000399: PTS sugar transporter subunit IIA [K02770; EC 2.7.1.202]
bhYOR_000634: PTS sugar transporter subunit IIA [K02770; EC 2.7.1.202]
pfkB (bhYOR_000635): 1-phosphofructokinase [K00882; EC 2.7.1.56]
